Organism: Solanum tuberosum. Proteins placed by automatic annotation (unreviewed entries).

Sub-pathway: acetoacetate and fumarate from L-phenylalanine
Step 4 of 6: homogentisate 1,2-dioxygenase (EC 1.13.11.5). Genes: LOC102579798 (M1B8K1)
  homogentisate + O2 = 4-maleylacetoacetate + H(+) [RHEA:15449]
Step 6 of 6: fumarylacetoacetase (EC 3.7.1.2). Genes: LOC102598851 (M1B0U7), LOC102600793 (M1C6A4)
  4-fumarylacetoacetate + H2O = acetoacetate + fumarate + H(+) [RHEA:10244]

Not placed at a step:
Other members. Genes: LOC102579798 (M1B8J9)

Pathway: L-phenylalanine degradation (amino-acid degradation) in Solanum tuberosum.
